A KEGG organism pathway
Organism: Legionella antarctica (Prokaryotes > Bacteria > other Gammaproteobacteria > Legionella)
Projected from a reference pathway through KEGG orthologs, so not all of it need apply to this organism.
Only part of this genome's gene assignments is listed here.

## Genes
ligA (TUM19329_24790): DNA ligase [K01972; EC 6.5.1.2]
polI (TUM19329_02050): DNA polymerase [K02335; EC 2.7.7.7]
uvrD (TUM19329_25410): DNA helicase [K03657; EC 5.6.2.4]
uvrA (TUM19329_04240): excinuclease ABC subunit A [K03701]
uvrB (TUM19329_01800): excinuclease ABC subunit B [K03702]
uvrC (TUM19329_05650): excinuclease ABC subunit C [K03703]
mfd (TUM19329_24850): transcription-repair-coupling factor [K03723; EC 5.6.2.4]

Name of this pathway: Nucleotide excision repair - Legionella antarctica
KEGG pathway lant03420
Class: Genetic Information Processing > Replication and repair

Nucleotide excision repair (NER) is a mechanism to recognize and repair bulky DNA damage caused by compounds, environmental carcinogens, and exposure to UV-light. In humans hereditary defects in the NER pathway are linked to at least three diseases: xeroderma pigmentosum (XP), Cockayne syndrome (CS), and trichothiodystrophy (TTD). The repair of damaged DNA involves at least 30 polypeptides within two different sub-pathways of NER known as transcription-coupled repair (TCR-NER) and global genome repair (GGR-NER). TCR refers to the expedited repair of lesions located in the actively transcribed strand of genes by RNA polymerase II (RNAP II). In GGR-NER the first step of damage recognition involves XPC-hHR23B complex together with XPE complex (in prokaryotes, uvrAB complex). The following steps of GGR-NER and TCR-NER are similar.
